# Protein modification > tyrosine sulfation > tyrosyl protein sulfotransferase

Organism: Secale cereale
Source: MapMan bin assignment (PLAZA 5.0)

Genes assigned to this bin (1):
- GWHGASIY022147

Identifier: 18.6.1
Parent bin: Protein modification > tyrosine sulfation
